Pathway: Citrate cycle (TCA cycle) - Ehrlichia sp. JZT12
KEGG pathway ehj00020
Organism: Ehrlichia sp. JZT12 (Prokaryotes > Bacteria > Alphaproteobacteria > Ehrlichia)
Genes are placed on KEGG's reference pathway by orthology. The organism may not use every step.
Class: Metabolism > Carbohydrate metabolism

[Citrate cycle, second carbon oxidation, 2-oxoglutarate => oxaloacetate (module M00011, complete in this genome)]
1. 2-Oxoglutarate + Enzyme N6-(lipoyl)lysine => [Dihydrolipoyllysine-residue succinyltransferase] S-succinyldihydrolipoyllysine. 2-Oxoglutarate + Thiamin diphosphate <=> 3-Carboxy-1-hydroxypropyl-ThPP + CO2 (R00621, EC 1.2.4.2). Catalysed by 2-oxoglutarate dehydrogenase E1 component: K6025_02115. Then: 3-Carboxy-1-hydroxypropyl-ThPP + Enzyme N6-(lipoyl)lysine <=> [Dihydrolipoyllysine-residue succinyltransferase] S-succinyldihydrolipoyllysine + Thiamin diphosphate (R03316, EC 1.2.4.2). Catalysed by 2-oxoglutarate dehydrogenase E1 component: K6025_02115. Alternatively: 2-Oxoglutarate + Enzyme N6-(lipoyl)lysine <=> [Dihydrolipoyllysine-residue succinyltransferase] S-succinyldihydrolipoyllysine + CO2 (R01700, EC 1.2.4.2). Catalysed by 2-oxoglutarate dehydrogenase E1 component: K6025_02115.
2. [Dihydrolipoyllysine-residue succinyltransferase] S-succinyldihydrolipoyllysine <=> Succinyl-CoA + Enzyme N6-(dihydrolipoyl)lysine. Succinyl-CoA + Enzyme N6-(dihydrolipoyl)lysine <=> CoA + [Dihydrolipoyllysine-residue succinyltransferase] S-succinyldihydrolipoyllysine (R02570, EC 2.3.1.61). Catalysed by 2-oxoglutarate dehydrogenase E2 component (dihydrolipoamide succinyltransferase): odhB (K6025_01170).
3. Enzyme N6-(dihydrolipoyl)lysine <=> Enzyme N6-(lipoyl)lysine. Enzyme N6-(dihydrolipoyl)lysine + NAD+ <=> Enzyme N6-(lipoyl)lysine + NADH + H+ (R07618, EC 1.8.1.4). Catalysed by dihydrolipoyl dehydrogenase: lpdA (K6025_01450), lpdA (K6025_03830).
4. Succinyl-CoA <=> Succinate. ATP + Succinate + CoA <=> ADP + Orthophosphate + Succinyl-CoA (R00405, EC 6.2.1.5). Catalysed by succinyl-CoA synthetase alpha subunit: sucD (K6025_01495); succinyl-CoA synthetase beta subunit: sucC (K6025_01500).
5. Succinate <=> Fumarate. Quinone + Succinate <=> Hydroquinone + Fumarate (R02164, EC 1.3.5.1). Catalysed by succinate dehydrogenase flavoprotein subunit: sdhA (K6025_04710); succinate dehydrogenase iron-sulfur subunit: K6025_04705; succinate dehydrogenase cytochrome b subunit: sdhC (K6025_01720); succinate dehydrogenase membrane anchor subunit: sdhD (K6025_01725).
6. Fumarate <=> (S)-Malate. (S)-Malate <=> Fumarate + H2O (R01082, EC 4.2.1.2). Catalysed by fumarate hydratase, class II: fumC (K6025_04455).
7. (S)-Malate <=> Oxaloacetate. (S)-Malate + NAD+ <=> Oxaloacetate + NADH + H+ (R00342, EC 1.1.1.37). Catalysed by malate dehydrogenase: mdh (K6025_03140).

[Pyruvate oxidation, pyruvate => acetyl-CoA (module M00307, complete in this genome)]
1. Pyruvate + Thiamin diphosphate => 2-(alpha-Hydroxyethyl)thiamine diphosphate. Pyruvate + Thiamin diphosphate <=> 2-(alpha-Hydroxyethyl)thiamine diphosphate + CO2 (R00014, EC 1.2.4.1). Catalysed by pyruvate dehydrogenase E1 component subunit alpha: pdhA (K6025_05420); pyruvate dehydrogenase E1 component subunit beta: K6025_00110.
2. 2-(alpha-Hydroxyethyl)thiamine diphosphate + Enzyme N6-(lipoyl)lysine <=> [Dihydrolipoyllysine-residue acetyltransferase] S-acetyldihydrolipoyllysine + Thiamin diphosphate (R03270, EC 1.2.4.1). Catalysed by pyruvate dehydrogenase E1 component subunit alpha: pdhA; pyruvate dehydrogenase E1 component subunit beta: K6025_00110.
3. [Dihydrolipoyllysine-residue acetyltransferase] S-acetyldihydrolipoyllysine <=> Acetyl-CoA + Enzyme N6-(dihydrolipoyl)lysine. Acetyl-CoA + Enzyme N6-(dihydrolipoyl)lysine <=> CoA + [Dihydrolipoyllysine-residue acetyltransferase] S-acetyldihydrolipoyllysine (R02569, EC 2.3.1.12). Catalysed by pyruvate dehydrogenase E2 component (dihydrolipoyllysine-residue acetyltransferase): K6025_00400.
Alternative to steps 1-3: Pyruvate => Acetyl-CoA. Pyruvate + CoA + NAD+ <=> Acetyl-CoA + CO2 + NADH + H+ (R00209, EC 1.2.1.104). Catalysed by pyruvate dehydrogenase E1 component subunit alpha: pdhA; pyruvate dehydrogenase E1 component subunit beta: K6025_00110; dihydrolipoyl dehydrogenase: lpdA; pyruvate dehydrogenase E2 component (dihydrolipoyllysine-residue acetyltransferase): K6025_00400.
4. Enzyme N6-(dihydrolipoyl)lysine <=> Enzyme N6-(lipoyl)lysine. Reaction R07618 (lpdA), as in step 3 of module M00011.

[Citrate cycle (TCA cycle, Krebs cycle) (module M00009, partly present)]
1. Acetyl-CoA + Oxaloacetate <=> Citrate. Citrate + CoA <=> Acetyl-CoA + H2O + Oxaloacetate (R00351, EC 2.3.3.1). Catalysed by citrate synthase: K6025_00230.
2. Citrate <=> Isocitrate. Citrate <=> cis-Aconitate + H2O (R01325, EC 4.2.1.3). Catalysed by aconitate hydratase A / 2-methylisocitrate dehydratase: acnA (K6025_01320). Then: Isocitrate <=> cis-Aconitate + H2O (R01900, EC 4.2.1.3). Catalysed by aconitate hydratase A / 2-methylisocitrate dehydratase: acnA. Alternatively: Citrate <=> Isocitrate (R01324, EC 4.2.1.3). Catalysed by aconitate hydratase A / 2-methylisocitrate dehydratase: acnA.
3. Isocitrate => 2-Oxoglutarate. Reaction R01899 then R00268 or R00267 or R00709. No gene is listed for this step.
4. 2-Oxoglutarate + Enzyme N6-(lipoyl)lysine => [Dihydrolipoyllysine-residue succinyltransferase] S-succinyldihydrolipoyllysine. Reaction R00621 (K6025_02115), as in step 1 of module M00011. Then: Reaction R03316 (K6025_02115), as in step 1 of module M00011. Alternatively: Reaction R01700 (K6025_02115), as in step 1 of module M00011.
5. [Dihydrolipoyllysine-residue succinyltransferase] S-succinyldihydrolipoyllysine <=> Succinyl-CoA + Enzyme N6-(dihydrolipoyl)lysine. Reaction R02570 (odhB), as in step 2 of module M00011.
6. Enzyme N6-(dihydrolipoyl)lysine <=> Enzyme N6-(lipoyl)lysine. Reaction R07618 (lpdA), as in step 3 of module M00011.
7. Succinyl-CoA <=> Succinate. Reaction R00405 (sucD, sucC), as in step 4 of module M00011.
8. Succinate <=> Fumarate. Reaction R02164 (sdhA, K6025_04705, sdhC, sdhD), as in step 5 of module M00011.
9. Fumarate <=> (S)-Malate. Reaction R01082 (fumC), as in step 6 of module M00011.
10. (S)-Malate <=> Oxaloacetate. Reaction R00342 (mdh), as in step 7 of module M00011.

[Modules complete in this genome]
Citrate cycle, second carbon oxidation, 2-oxoglutarate => oxaloacetate (M00011)
Pyruvate oxidation, pyruvate => acetyl-CoA (M00307)
